L-isoleucine biosynthesis in Candidatus Pantoea deserta

Class: Amino-acid biosynthesis. Proteins placed by automatic annotation (unreviewed entries).

Sub-pathway: 2-oxobutanoate from L-threonine
Step 1 of 1: threonine ammonia-lyase (EC 4.3.1.19). Genes: ilvA (BBB56_09805, A0A3N4PPX3)
  L-threonine = 2-oxobutanoate + NH4(+) [RHEA:22108]

Sub-pathway: L-isoleucine from 2-oxobutanoate
Step 1 of 4: acetolactate synthase (EC 2.2.1.6). Genes: BBB56_09825 (A0A3N4P2Z8), ilvN (BBB56_00585, A0A3N4P7V9), BBB56_00590 (A0A3N4PIX7)
  2 pyruvate + H(+) = (2S)-2-acetolactate + CO2 [RHEA:25249]
Step 2 of 4: ketol-acid reductoisomerase (NADP(+)) (EC 1.1.1.86); ketol-acid reductoisomerase [NAD(P)(+)] (EC 1.1.1.383). Genes: ilvC (BBB56_09795, A0A3N4NYX7)
  (2R)-2,3-dihydroxy-3-methylbutanoate + NADP(+) = (2S)-2-acetolactate + NADPH + H(+) [RHEA:22068]
  (2R,3R)-2,3-dihydroxy-3-methylpentanoate + NADP(+) = (S)-2-ethyl-2-hydroxy-3-oxobutanoate + NADPH + H(+) [RHEA:13493]
Step 3 of 4: dihydroxy-acid dehydratase (EC 4.2.1.9). Genes: ilvD (BBB56_09810, A0A3N4NZV5)
  (2R)-2,3-dihydroxy-3-methylbutanoate = 3-methyl-2-oxobutanoate + H2O [RHEA:24809]
  (2R,3R)-2,3-dihydroxy-3-methylpentanoate = (S)-3-methyl-2-oxopentanoate + H2O [RHEA:27694]
Step 4 of 4: branched-chain-amino-acid transaminase (EC 2.6.1.42). Genes: ilvE (BBB56_09815, A0A3N4P051)
  L-leucine + 2-oxoglutarate = 4-methyl-2-oxopentanoate + L-glutamate [RHEA:18321]
  L-valine + 2-oxoglutarate = 3-methyl-2-oxobutanoate + L-glutamate [RHEA:24813]
  L-isoleucine + 2-oxoglutarate = (S)-3-methyl-2-oxopentanoate + L-glutamate [RHEA:24801]
